Molybdopterin biosynthesis in Limimaricola cinnabarinus LL-001

Class: Cofactor biosynthesis. Proteins placed by automatic annotation (unreviewed entries).

Member: molybdopterin synthase (EC 2.8.1.12). Genes: MBELCI_2428 (U2YMH3)
  2 [molybdopterin-synthase sulfur-carrier protein]-C-terminal-Gly-aminoethanethioate + cyclic pyranopterin phosphate + H2O = molybdopterin + 2 [molybdopterin-synthase sulfur-carrier protein]-C-terminal Gly-Gly + 2 H(+) [RHEA:26333]
Member: molybdopterin molybdotransferase (EC 2.10.1.1). Genes: MBELCI_1458 (U2YKD8)
  adenylyl-molybdopterin + molybdate = Mo-molybdopterin + AMP + H(+) [RHEA:35047]
Member: GTP 3',8-cyclase (EC 4.1.99.22). Genes: moaA (MBELCI_1195, U3AK41)
  GTP + AH2 + S-adenosyl-L-methionine = (8S)-3',8-cyclo-7,8-dihydroguanosine 5'-triphosphate + 5'-deoxyadenosine + L-methionine + A + H(+) [RHEA:49576]
Member: cyclic pyranopterin monophosphate synthase (EC 4.6.1.17). Genes: moaC (MBELCI_1459, U2Z2X5)
  (8S)-3',8-cyclo-7,8-dihydroguanosine 5'-triphosphate = cyclic pyranopterin phosphate + diphosphate [RHEA:49580]
Other members. Genes: MBELCI_1594 (U2Z393)
